L-lysine degradation via saccharopine pathway in Burkholderia latens

Class: Amino-acid degradation. Proteins placed by automatic annotation (unreviewed entries).

Sub-pathway: glutaryl-CoA from L-lysine
Step 6 of 6: dihydrolipoyllysine-residue succinyltransferase (EC 2.3.1.61). Genes: odhB (F7R21_10905, A0A6H9SR08)
  N(6)-[(R)-dihydrolipoyl]-L-lysyl-[protein] + succinyl-CoA = N(6)-[(R)-S(8)-succinyldihydrolipoyl]-L-lysyl-[protein] + CoA [RHEA:15213]
